One subsystem of KBase model GCF_000195935.2, a genome-scale metabolic model of Pyrococcus abyssi GE5: 3 reactions and 1 gene.
The model file names no subsystems; reactions are grouped by the subsystem or pathway that their identifiers have in BiGG, VMH, KEGG or MetaCyc, so a group may be only a fragment of its pathway.

1. 3-Hydroxypropionyl-CoA hydro-lyase, EC 4.2.1.116, 4.2.1.17
   3-Hydroxypropanoyl-CoA <-> H2O + Acrylyl-CoA  (cytosol)
   Genes: PAB_RS00155

2. L-aspartate 1-carboxy-lyase (beta-alanine-forming), EC 4.1.1.11, 4.1.1.15
   L-Aspartate + H+ -> CO2 + beta-Alanine  (cytosol)

3. (R)-Pantoate:beta-alanine ligase (AMP-forming), EC 6.3.2.1
   ATP + beta-Alanine + Pantoate -> PPi + AMP + 2 H+ + PAN  (cytosol)

Subsystem: beta-Alanine metabolism